# Pentose phosphate pathway - Pediococcus parvulus
KEGG pathway ppau00030
Organism: Pediococcus parvulus (Prokaryotes > Bacteria > Bacilli > Pediococcus)
The steps and any description are KEGG's general ones. This genome's genes are matched to them by orthology.
Only part of this genome's gene assignments is listed here.
Class: Metabolism > Carbohydrate metabolism

Pentose phosphate pathway, oxidative phase, glucose-6P => ribulose-5P (module M00006, partly present):
1) beta-D-Glucose 6-phosphate => D-Glucono-1,5-lactone 6-phosphate. Reaction R02736 or R10907.
2) D-Glucono-1,5-lactone 6-phosphate => 6-Phospho-D-gluconate. Reaction R02035.
3) 6-Phospho-D-gluconate => D-Ribulose 5-phosphate. 6-Phospho-D-gluconate + NADP+ <=> D-Ribulose 5-phosphate + CO2 + NADPH + H+ (R01528, EC 1.1.1.44). Catalysed by 6-phosphogluconate dehydrogenase: gndA (ABUE38_06950). Alternatively: 6-Phospho-D-gluconate + NAD+ <=> D-Ribulose 5-phosphate + CO2 + NADH + H+ (R10221, EC 1.1.1.343). Catalysed by 6-phosphogluconate dehydrogenase: gndA.
